# Secondary metabolism > terpenoids > isoprenyl diphosphate biosynthesis > geranyl diphosphate synthase complex

Organism: Utricularia gibba
Source: MapMan bin assignment (PLAZA 5.0)

Secondary metabolism > terpenoids > isoprenyl diphosphate biosynthesis > geranyl diphosphate synthase complex > catalytic subunit LSU/IDS11 (1):
unitig_748.g8756

Secondary metabolism > terpenoids > isoprenyl diphosphate biosynthesis > geranyl diphosphate synthase complex > regulatory subunit SSU/IDS12 (2):
unitig_21.g20009, unitig_578.g16753

Identifier: 9.1.3.1
Parent bin: Secondary metabolism > terpenoids > isoprenyl diphosphate biosynthesis
Child terms with annotated genes: Secondary metabolism > terpenoids > isoprenyl diphosphate biosynthesis > geranyl diphosphate synthase complex > catalytic subunit LSU/IDS11 (1); Secondary metabolism > terpenoids > isoprenyl diphosphate biosynthesis > geranyl diphosphate synthase complex > regulatory subunit SSU/IDS12 (2)
